A KEGG organism pathway
Organism: Microbacterium plantarum (Prokaryotes > Bacteria > Actinomycetota > Microbacterium)
Derived from the reference map by orthology, which does not show that the pathway is active here.

## Reaction sequence 1 (genes listed for only part of it)
1. 3,4-Dihydroxyphenylacetate <=> 2-Hydroxy-5-carboxymethylmuconate semialdehyde. Reaction R03303. No gene is listed for this step.
2. 2-Hydroxy-5-carboxymethylmuconate semialdehyde <=> 5-Carboxymethyl-2-hydroxymuconate. 2-Hydroxy-5-carboxymethylmuconate semialdehyde + NAD+ + H2O <=> 5-Carboxymethyl-2-hydroxymuconate + NADH + H+ (R04418, EC 1.2.1.60). Catalysed by 5-carboxymethyl-2-hydroxymuconic-semialdehyde dehydrogenase: hpaE (VC184_02945).
3. 5-Carboxymethyl-2-hydroxymuconate => 5-Carboxy-2-oxohept-3-enedioate. Reaction R04379. No gene is listed for this step.
4. 5-Carboxy-2-oxohept-3-enedioate => 2-Hydroxyhepta-2,4-dienedioate. 5-Carboxy-2-oxohept-3-enedioate <=> 2-Hydroxyhepta-2,4-dienedioate + CO2 (R04380, EC 4.1.1.68). Catalysed by 5-oxopent-3-ene-1,2,5-tricarboxylate decarboxylase / 2-hydroxyhepta-2,4-diene-1,7-dioate isomerase: VC184_02955.
5. 2-Hydroxyhepta-2,4-dienedioate <=> 2-Oxohept-3-enedioate. 2-Oxohept-3-enedioate <=> 2-Hydroxyhepta-2,4-dienedioate (R04134, EC 5.3.3.-). Catalysed by 5-oxopent-3-ene-1,2,5-tricarboxylate decarboxylase / 2-hydroxyhepta-2,4-diene-1,7-dioate isomerase: VC184_02955.

## Further reactions
L-Tyrosine <=> 3-(4-Hydroxyphenyl)pyruvate. L-Tyrosine + 2-Oxoglutarate <=> 3-(4-Hydroxyphenyl)pyruvate + L-Glutamate (R00734, EC 2.6.1.1, 2.6.1.9). Catalysed by aspartate aminotransferase: VC184_03820; histidinol-phosphate aminotransferase: VC184_04875, VC184_15855.
4-Hydroxyphenylacetaldehyde => 4-Hydroxyphenylethanol. 4-Hydroxyphenylethanol + NAD+ <=> 4-Hydroxyphenylacetaldehyde + NADH + H+ (R04304, EC 1.1.1.90). Catalysed by aryl-alcohol dehydrogenase: VC184_10960.
2-Hydroxyhepta-2,4-dienedioate => 2,4-Dihydroxyhept-2-enedioate. 2-Hydroxyhepta-2,4-dienedioate + H2O <=> 2,4-Dihydroxyhept-2-enedioate (R06897, EC 4.2.1.-). Catalysed by 2-oxo-hept-3-ene-1,7-dioate hydratase: VC184_02935.
2,4-Dihydroxyhept-2-enedioate => Succinate semialdehyde. Succinate semialdehyde + Pyruvate <=> 2,4-Dihydroxyhept-2-enedioate (R01647, EC 4.1.2.52). Catalysed by 4-hydroxy-2-oxoheptanedioate aldolase: VC184_02930.
Succinate semialdehyde => Succinate. Succinate semialdehyde + NAD+ + H2O <=> Succinate + NADH + H+ (R00713, EC 1.2.1.16). Catalysed by succinate-semialdehyde dehydrogenase / glutarate-semialdehyde dehydrogenase: VC184_03930, VC184_03935.
Succinate semialdehyde => Succinate. Succinate semialdehyde + NADP+ + H2O <=> Succinate + NADPH + H+ (R00714, EC 1.2.1.16, 1.2.1.79). Catalysed by succinate-semialdehyde dehydrogenase / glutarate-semialdehyde dehydrogenase: VC184_03930, VC184_03935.
2-Oxohept-3-enedioate => 2,4-Dihydroxyhept-2-enedioate. 2-Oxohept-3-enedioate + H2O <=> 2,4-Dihydroxyhept-2-enedioate (R04132, EC 4.2.1.-). Catalysed by 2-oxo-hept-3-ene-1,7-dioate hydratase: VC184_02935.
3,4-Dihydroxyphenylethyleneglycol <=> 3,4-Dihydroxymandelaldehyde. 3,4-Dihydroxyphenylethyleneglycol + NAD+ <=> 3,4-Dihydroxymandelaldehyde + NADH + H+ (R04880, EC 1.1.1.1). Catalysed by acetaldehyde dehydrogenase / alcohol dehydrogenase: adhE (VC184_05230).

## Compounds on the reference map, across all species
Pyruvate; Succinate; L-Tyrosine; Fumarate; Phenol; Acetoacetate; Succinate semialdehyde; 3,4-Dihydroxy-L-phenylalanine; Tyramine; Hydroquinone; Homogentisate; L-Noradrenaline; 2,5-Dihydroxybenzoate; 4-Hydroxyphenylacetate; L-Adrenaline; 4-Coumarate; Dopaquinone; 4-Maleylacetoacetate; 3,5-Diiodo-L-tyrosine; 4-Fumarylacetoacetate; 3,4-Dihydroxyphenylacetate; 3-(4-Hydroxyphenyl)pyruvate; Maleic acid; L-Dopachrome; Thyroxine; Rosmarinate; Maleylpyruvate; N-Methyltyramine; Triiodothyronine; 3-Fumarylpyruvate; 3-Iodo-L-tyrosine; 2-Oxohept-3-enedioate; 4-Chlorophenylacetate; Dopamine; 4-Hydroxyphenylacetaldehyde; (R)-3-(4-Hydroxyphenyl)lactate; 3,4-Dihydroxyphenylacetaldehyde; 3-(3,4-Dihydroxyphenyl)pyruvate; 5-Carboxy-2-oxohept-3-enedioate; 5,6-Dihydroxyindole-2-carboxylate; 5-Carboxymethyl-2-hydroxymuconate; 3-Amino-3-(4-hydroxyphenyl)propanoate; 2-Hydroxy-5-carboxymethylmuconate semialdehyde; 4-(L-Alanin-3-yl)-2-hydroxy-cis,cis-muconate 6-semialdehyde; 5-(L-Alanin-3-yl)-2-hydroxy-cis,cis-muconate 6-semialdehyde; 4-Hydroxyphenylacetyl-CoA; 2-Hydroxy-3-(4-hydroxyphenyl)propenoate; 3,4-Dihydroxyphenylethyleneglycol; 3,4-Dihydroxymandelaldehyde; 5,6-Dihydroxyindole; Indole-5,6-quinone; 3,4-Dihydroxymandelate; 3-Methoxy-4-hydroxyphenylacetaldehyde; Homovanillate; 3-Methoxy-4-hydroxyphenylglycolaldehyde; 3-Methoxy-4-hydroxymandelate; Gentisate aldehyde; 3-Methoxytyramine; L-Metanephrine; L-Normetanephrine; 3-Hydroxyphenylacetate; 3-Methoxy-4-hydroxyphenylethyleneglycol; 4-Hydroxyphenylacetylglutamic acid; p-Hydroxyphenylacetylglycine; 2-Hydroxyhepta-2,4-dienedioate; 2-Carboxy-2,3-dihydro-5,6-dihydroxyindole; 4-Hydroxyphenylethanol; Salidroside; Stizolobate; Stizolobinate; Hordenine; 2,4-Dihydroxyhept-2-enedioate; 3,4-Dihydroxyphenylpropanoate; Cysteinyldopa; Phaeomelanin; Eumelanin; 5,6-Indolequinone-2-carboxylic acid; (R)-3-(3,4-Dihydroxyphenyl)lactate

This pathway is Tyrosine metabolism - Microbacterium plantarum.
KEGG pathway mpln00350
Class: Metabolism > Amino acid metabolism

## Related pathways
Citrate cycle (TCA cycle); Phenylalanine metabolism; Phenylalanine, tyrosine and tryptophan biosynthesis; Pyruvate metabolism; Butanoate metabolism
